Organism: Candidatus Schneideria nysicola, genome GCF_019923565.1 (Gammaproteobacteria); 4 of 11 orthologous groups of one pathway present.

- IlvB, Acetolactate synthase large subunit (COG0028; EC 2.2.1.6): KEC37_RS01165 (WP_223139748.1, 549 aa)
  2 pyruvate + H(+) = (2S)-2-acetolactate + CO2
- IlvC, Ketol-acid reductoisomerase (COG0059; EC 1.1.1.86): KEC37_RS01150 (WP_223139746.1, 490 aa)
  (1) (2R)-2,3-dihydroxy-3-methylbutanoate + NADP(+) = (2S)-2-acetolactate + NADPH + H(+). (2) (2R,3R)-2,3-dihydroxy-3-methylpentanoate + NADP(+) = (S)-2-ethyl-2-hydroxy-3-oxobutanoate + NADPH + H(+)
- IlvD, Dihydroxyacid dehydratase (COG0129; EC 4.2.1.9): KEC37_RS01155 (WP_223139747.1, 616 aa)
  (2R)-2,3-dihydroxy-3-methylbutanoate = 3-methyl-2-oxobutanoate + H2O
- AspB, Alanine aminotransferase (COG0436; EC 2.6.1.2): KEC37_RS00155 (WP_223139620.1, 411 aa)
  L-alanine + 2-oxoglutarate = pyruvate + L-glutamate
Not found in this genome: IlvA (COG1171), IlvH (COG0440), LeuA (COG0119), LeuC (COG0065), LeuD (COG0066), IlvE (COG0115), TyrB (COG1448)

Pathway or system: Isoleucine, leucine, valine biosynthesis.
